Riboflavin/FAD biosynthesis in Paracoccus denitrificans PD1222

Genome GCF_000203895.1 (Alphaproteobacteria); 9 of 12 orthologous groups present.

- ribA, GTP cyclohydrolase II (COG0807; EC 3.5.4.25): PDEN_RS07640 (WP_011747873.1, 372 aa), PDEN_RS11795 (WP_011748658.1, 353 aa)
- ArfB, 2-amino-5-formylamino-6-ribosylaminopyrimidin-4-one 5'-monophosphate deformylase (COG1402; EC 3.5.1.102): PDEN_RS05075 (WP_011747350.1, 263 aa), PDEN_RS27860 (WP_011749659.1, 176 aa)
- RibD1, Diaminohydroxyphosphoribosylaminopyrimidine deaminase (COG0117; EC 3.5.4.26): PDEN_RS07670 (WP_011747879.1, 325 aa)
- RibD2, 5-amino-6-(5-phosphoribosylamino)uracil reductase (COG1985; EC 1.1.1.193): PDEN_RS07670 (WP_011747879.1, 325 aa)
- RibB, 3,4-dihydroxy-2-butanone 4-phosphate synthase (COG0108; EC 4.1.99.12): PDEN_RS00985 (WP_011746551.1, 223 aa), PDEN_RS07640 (WP_011747873.1, 372 aa)
- RibE, 6,7-dimethyl-8-ribityllumazine synthase (COG0054; EC 2.5.1.78): PDEN_RS07635 (WP_011747872.1, 183 aa), PDEN_RS23295 (WP_011750899.1, 145 aa)
- RibC, Riboflavin synthase (COG0307; EC 2.5.1.9): PDEN_RS07650 (WP_011747875.1, 197 aa)
- RibF1, FAD synthase (COG0196; EC 2.7.7.2): PDEN_RS18170 (WP_011749898.1, 309 aa)
- RibL, FAD synthase (COG0615; EC 2.7.7.2): PDEN_RS24980 (WP_011751243.1, 144 aa)
Not found in this genome: gch3 (COG2429), RibCA (COG1731), RifK (COG1339)
